Organism: Rattus norvegicus (translated from human by orthology)
Evidence: text mining, prediction, high-throughput screens or automatic expansion of pathway diagrams; not curated as such by hand

Text-mined or predicted regulation:
Transcription factors without a cited paper, each regulates transcription of [this gene product]: A0A8I5ZMQ8, A6IHU9, Egr1, Fos, Tfap2c [PAZAR, DoRothEA confidence D]; Rad21, Tal1 [ENCODE-proximal]

Target: Pglyrp4
Identifier: D4AEA3